Glycolate biosynthesis in Actinobacillus indolicus

Class: Organic acid metabolism. Proteins placed by automatic annotation (unreviewed entries).

Sub-pathway: glycolate from 2-phosphoglycolate
Step 1 of 1: phosphoglycolate phosphatase (EC 3.1.3.18). Genes: EXH44_04215 (A0A4P7CF28)
  2-phosphoglycolate + H2O = glycolate + phosphate [RHEA:14369]
